Organism: Acer truncatum
Source: MapMan bin assignment (PLAZA 5.0)

Genes assigned to this bin (1):
- Atru.chr12.1750

MapMan bin: Redox homeostasis > thiol-based redox regulation > thioredoxin activities > F-type thioredoxin
Identifier: 10.4.3.1
Parent bin: Redox homeostasis > thiol-based redox regulation > thioredoxin activities
